Organism: Triticum aestivum
Source: MapMan bin assignment (PLAZA 5.0)

C1-class protease (124):
LOC123094135, LOC123121517, LOC123099445, TraesCS2A03G0105700, LOC123111956, LOC123054921, LOC123142019, LOC123050735, LOC123188961, LOC123130485, LOC123122864, LOC123040237, LOC123082317, LOC100037648, LOC123086985, TraesCS4D03G0061400, LOC123094321, LOC123104585, LOC123115744, LOC123131144, LOC123103958, LOC123184503, LOC123082522, LOC123040240, LOC123141963,
TraesCS1A03G0808300, LOC123090989, LOC123062474, LOC123112857, LOC123141347, LOC123082380, TraesCS4D03G0061300, LOC123099436, LOC123040239, TraesCS6B03G1072800, LOC123094319, LOC123092113, LOC123139555, LOC123150292, LOC123133978, LOC123044439, LOC100037551, LOC123094314, LOC123169132, LOC123103090, LOC123164879, LOC123062460, TraesCS6B03G1072700, LOC123117665, LOC123049825,
LOC123142843, LOC123082269, LOC123099291, LOC123094479, LOC123082382, LOC123186522, LOC123191418, LOC123141970, LOC123128686, LOC123099441, TraesCS4A03G0707900, TraesCS7B03G0439900, LOC123107839, TraesCS2B03G0147600, LOC123111288, LOC123124602, TraesCS6B03G1074600, LOC123137476, LOC123089922, TraesCS6B03G1070500, LOC123041857, LOC123185908, LOC123095809, LOC123099444, LOC100037638,
LOC123179905, LOC123042659, LOC123141348, LOC123066131, LOC123047107, TraesCS2D03G0103100, LOC123094320, LOC123079604, LOC123133979, LOC123142845, LOC123142844, LOC123158391, LOC123099446, LOC123090993, LOC123112491, LOC123047313, LOC123121996, LOC123055120, LOC123079620, LOC123071261, LOC123186526, LOC123141972, LOC123141971, LOC123094316, TraesCS2D03G0630100,
LOC123131142, LOC123052302, LOC123163748, TraesCS4A03G0707700, LOC123048485, LOC123142842, LOC543297, LOC123191395, LOC606331, LOC123050555, LOC123096005, LOC123188105, LOC123119553, LOC123099573, TraesCS5D03G0377000, LOC123186355, LOC100136958, TraesCS6B03G1072500, LOC123139240, LOC123099433, LOC543298, LOC123139551, LOC780631, LOC123099440

C2-class calcium-activated protease (3):
LOC123128152, LOC123137948, LOC123145251

C13-class asparaginyl endopeptidase (29):
- LOC123063693 (vacuolar-processing enzyme gamma-isozyme)
- LOC123046146 (vacuolar-processing enzyme beta-isozyme 1-like)
- LOC123137786 (vacuolar-processing enzyme beta-isozyme 1-like)
- LOC123112133 (vacuolar-processing enzyme)
- LOC123144950 (vacuolar-processing enzyme beta-isozyme 1)
- LOC123189920 (vacuolar-processing enzyme beta-isozyme 1)
- LOC123081003 (vacuolar-processing enzyme)
- LOC123127856 (vacuolar-processing enzyme beta-isozyme 1)
- LOC123046148 (vacuolar-processing enzyme beta-isozyme 1)
- LOC123049680 (vacuolar-processing enzyme beta-isozyme 1-like)
- LOC123054028 (vacuolar-processing enzyme beta-isozyme 1)
- LOC123081004 (vacuolar-processing enzyme gamma-isozyme)
- LOC123189913 (vacuolar-processing enzyme beta-isozyme 1)
- TraesCS7A03G0670400
- LOC123041712 (vacuolar-processing enzyme beta-isozyme 1-like)
- LOC123121688 (vacuolar-processing enzyme)
- LOC100127067 (vacuolar-processing enzyme beta-isozyme 1)
- LOC123078394 (vacuolar-processing enzyme)
- LOC123054035 (vacuolar-processing enzyme beta-isozyme 1)
- LOC123103902 (vacuolar-processing enzyme)
- LOC123061314 (vacuolar-processing enzyme)
- LOC123072845 (vacuolar-processing enzyme)
- LOC123063694 (vacuolar-processing enzyme)
- LOC542914 (vacuolar-processing enzyme beta-isozyme 1)
- LOC123072843 (vacuolar-processing enzyme gamma-isozyme)
- LOC123145936 (vacuolar-processing enzyme)
- LOC123069944 (vacuolar-processing enzyme)
- LOC123070975 (vacuolar-processing enzyme beta-isozyme 1-like)
- LOC123189922 (vacuolar-processing enzyme beta-isozyme 1)

C15-class pyrrolidone-carboxylate (3):
LOC123044038 LOC123051916 LOC123187798

C26-class gamma-glutamyl (15):
LOC123087255 LOC123090702 LOC123095714 LOC123101359 LOC123101360 LOC123114806 LOC123114807 LOC123114808 LOC123120582 LOC123120584 LOC123120586 LOC123130467 LOC123133956 LOC123141333 TraesCS5D03G0534800

C50-class protease separase (3):
LOC123128537, LOC123138403, LOC123189001

C97-class (28):
LOC123168118, LOC123181422, LOC123156902, LOC123156579, LOC123045220, LOC123121032, LOC123106135, LOC123093108, LOC123165929, LOC123093964, LOC123084936, LOC123128941, LOC123164998, LOC123190150, LOC123137735, LOC123054257, LOC123098381, LOC123146103, LOC123181013, LOC123049170, TraesCS7A03G0873800, LOC123127900, LOC123150138, LOC123125483, LOC123046415,
LOC123144992, LOC123172578, LOC123150052

MapMan bin: Protein homeostasis > proteolysis > cysteine-type peptidase activities
Identifier: 19.4.1
Parent bin: Protein homeostasis > proteolysis
Child terms with annotated genes: Protein homeostasis > proteolysis > cysteine-type peptidase activities > C1-class protease (Papain) (124); Protein homeostasis > proteolysis > cysteine-type peptidase activities > C2-class calcium-activated protease (Phytocalpain) (3); Protein homeostasis > proteolysis > cysteine-type peptidase activities > C13-class asparaginyl endopeptidase (Legumain) (29); Protein homeostasis > proteolysis > cysteine-type peptidase activities > C15-class pyrrolidone-carboxylate peptidase (3); Protein homeostasis > proteolysis > cysteine-type peptidase activities > C26-class gamma-glutamyl peptidase (15); Protein homeostasis > proteolysis > cysteine-type peptidase activities > C50-class protease separase (AESP) (3); Protein homeostasis > proteolysis > cysteine-type peptidase activities > C97-class peptidase (PPPDE) (28)
